Glycolysis in Deinococcus aerius

Class: Carbohydrate degradation. Proteins placed by automatic annotation (unreviewed entries).

Sub-pathway: D-glyceraldehyde 3-phosphate and glycerone phosphate from D-glucose
Step 2 of 4: glucose-6-phosphate isomerase (EC 5.3.1.9). Genes: pgi (DAERI_030234, A0A2I9DG31)
  alpha-D-glucose 6-phosphate = beta-D-fructose 6-phosphate [RHEA:11816]
Step 3 of 4: 6-phosphofructokinase (EC 2.7.1.11). Genes: pfkA (DAERI_040144, A0A2I9CU82)
  beta-D-fructose 6-phosphate + ATP = beta-D-fructose 1,6-bisphosphate + ADP + H(+) [RHEA:16109]

Sub-pathway: D-glyceraldehyde 3-phosphate from glycerone phosphate
Step 1 of 1: triose-phosphate isomerase (EC 5.3.1.1). Genes: tpiA (DAERI_030004, A0A2I9DFK2)
  D-glyceraldehyde 3-phosphate = dihydroxyacetone phosphate [RHEA:18585]

Sub-pathway: pyruvate from D-glyceraldehyde 3-phosphate
Step 2 of 5: phosphoglycerate kinase (EC 2.7.2.3). Genes: pgk (DAERI_030002, A0A2I9D2V3)
  (2R)-3-phosphoglycerate + ATP = (2R)-3-phospho-glyceroyl phosphate + ADP [RHEA:14801]
Step 3 of 5: phosphoglycerate mutase (2,3-diphosphoglycerate-dependent) (EC 5.4.2.11); phosphoglycerate mutase (2,3-diphosphoglycerate-independent) (EC 5.4.2.12). Genes: apgM (DAERI_190013, A0A2I9DB41)
  (2R)-2-phosphoglycerate = (2R)-3-phosphoglycerate [RHEA:15901]
Step 4 of 5: phosphopyruvate hydratase (EC 4.2.1.11). Genes: eno (DAERI_160067, A0A2I9CZM2)
  (2R)-2-phosphoglycerate = phosphoenolpyruvate + H2O [RHEA:10164]
Step 5 of 5: pyruvate kinase (EC 2.7.1.40). Genes: DAERI_160068 (A0A2I9DAM1)
  pyruvate + ATP = phosphoenolpyruvate + ADP + H(+) [RHEA:18157]
